Organism: Siphonobacter curvatus. Proteins placed by automatic annotation (unreviewed entries).

Sub-pathway: D-glyceraldehyde 3-phosphate and acetaldehyde from 2-deoxy-alpha-D-ribose 1-phosphate
Step 2 of 2: deoxyribose-phosphate aldolase (EC 4.1.2.4). Genes: deoC (C5O19_06700, A0A2S7INR5)
  2-deoxy-D-ribose 5-phosphate = D-glyceraldehyde 3-phosphate + acetaldehyde [RHEA:12821]

Pathway: 2-deoxy-D-ribose 1-phosphate degradation (carbohydrate degradation) in Siphonobacter curvatus.
